Organism: Setaria viridis
Source: MapMan bin assignment (PLAZA 5.0)

Ribonuclease activities (12):
LOC117833653 LOC117855091 LOC117853011 LOC117858622 LOC117865334 LOC117856816 LOC117845223 LOC117862389 LOC117857121 LOC117844731 LOC117862156 LOC117850919

Plastidial mRNA stabilisation (8):
LOC117835106, LOC117844550, LOC117844836, LOC117845426, LOC117853937, LOC117860648, LOC117864147, Sevir.7G026500

Modification (77):
LOC117833719, LOC117833797, LOC117836337, LOC117836573, LOC117836599, LOC117836825, LOC117837597, LOC117837971, LOC117838508, LOC117838513, LOC117838793, LOC117838899, LOC117839547, LOC117839548, LOC117840793, LOC117840801, LOC117841999, LOC117843492, LOC117843724, LOC117844502, LOC117844554, LOC117844858, LOC117845031, LOC117845042, LOC117845211,
LOC117845888, LOC117846593, LOC117847376, LOC117847932, LOC117848192, LOC117848680, LOC117848818, LOC117849987, LOC117850450, LOC117850605, LOC117851434, LOC117851611, LOC117852622, LOC117852980, LOC117853395, LOC117853847, LOC117854090, LOC117854263, LOC117855032, LOC117856745, LOC117856953, LOC117856978, LOC117857151, LOC117857252, LOC117857282,
LOC117857362, LOC117857370, LOC117857722, LOC117857882, LOC117857965, LOC117858077, LOC117858617, LOC117859310, LOC117860410, LOC117860614, LOC117860624, LOC117860625, LOC117860639, LOC117860906, LOC117861946, LOC117862750, LOC117862978, LOC117863450, LOC117863553, LOC117864834, LOC117865557, LOC117866339, LOC140220132, LOC140223277, LOC140223542,
Sevir.2G278600, Sevir.9G117500

Pre-mRNA splicing (40):
- Sevir.2G296700
- LOC117841996 (protein THYLAKOID ASSEMBLY 8-like, chloroplastic)
- LOC117858332 (chloroplastic group IIB intron splicing facilitator CRS2, chloroplastic)
- LOC117861321 (pentatricopeptide repeat-containing protein At3g16010)
- LOC117864098 (CRM-domain containing factor CFM2, chloroplastic)
- LOC117857488 (uncharacterized LOC117857488)
- LOC117861942 (pentatricopeptide repeat-containing protein At3g42630)
- LOC117840615 (transcription termination factor MTERF4, chloroplastic)
- LOC117845416 (RCC1 domain-containing protein RUG3, mitochondrial)
- LOC117844821 (uncharacterized LOC117844821)
- LOC117865309 (pentatricopeptide repeat-containing protein At1g51965, mitochondrial)
- LOC117837402 (DExH-box ATP-dependent RNA helicase DExH15 chloroplastic)
- LOC117853689 (pentatricopeptide repeat-containing protein At3g61360)
- LOC117844794 (DEAD-box ATP-dependent RNA helicase 53)
- LOC117853894 (nuclear intron maturase 3, mitochondrial)
- LOC117837780 (DEAD-box ATP-dependent RNA helicase 3B, chloroplastic)
- LOC117856959 (CRS2-associated factor 2, chloroplastic)
- LOC117848514 (peptidyl-tRNA hydrolase, mitochondrial)
- LOC117848731 (DEAD-box ATP-dependent RNA helicase 9)
- LOC117846807 (transcription termination factor MTERF4, chloroplastic)
- LOC117859028 (peptidyl-tRNA hydrolase, mitochondrial)
- LOC117861309 (peptidyl-tRNA hydrolase, mitochondrial)
- LOC117838207 (nuclear intron maturase 2, mitochondrial)
- LOC117862994 (uncharacterized LOC117862994)
- LOC117857556 (uncharacterized LOC117857556)
- LOC117859971 (CRS2-associated factor 1, mitochondrial)
- LOC117860568 (CRS2-associated factor 2, mitochondrial)
- LOC117861235 (chloroplastic group IIA intron splicing facilitator CRS1, chloroplastic)
- LOC117834529 (pentatricopeptide repeat-containing protein OTP51, chloroplastic)
- LOC117839129 (protein WHAT'S THIS FACTOR 9, mitochondrial)
- LOC117866192 (pentatricopeptide repeat-containing protein At1g74900, mitochondrial)
- LOC117855081 (ribonuclease III domain-containing protein RNC1, chloroplastic)
- LOC117843917 (uncharacterized LOC117843917)
- LOC117840966 (peptidyl-tRNA hydrolase, mitochondrial)
- LOC117837777 (CRS2-associated factor 1, chloroplastic)
- LOC117850385 (protein WHAT'S THIS FACTOR 1, chloroplastic)
- LOC117846811 (uncharacterized LOC117846811)
- LOC117848146 (uncharacterized LOC117848146)
- LOC117853191 (nuclear intron maturase 4, mitochondrial)
- LOC117833630 (CRM-domain containing factor CFM3, chloroplastic/mitochondrial)

Post-transcriptional gene expression regulation (13):
- LOC117864101 (uncharacterized LOC117864101)
- LOC117857638 (protein PIGMENT DEFECTIVE 338, chloroplastic)
- LOC117839560 (protein high chlorophyll fluorescent 107)
- LOC117844887 (pentatricopeptide repeat-containing protein CRP1, chloroplastic)
- LOC117844558 (uncharacterized LOC117844558)
- LOC117838455 (pentatricopeptide repeat-containing protein At5g67570, chloroplastic)
- LOC117836832 (pentatricopeptide repeat-containing protein At5g46580, chloroplastic)
- LOC117852320 (uncharacterized LOC117852320)
- LOC117857513 (pentatricopeptide repeat-containing protein At1g30610, chloroplastic)
- LOC117860839 (pentatricopeptide repeat-containing protein At3g59040)
- LOC117859027 (pentatricopeptide repeat-containing protein At3g09650, chloroplastic)
- LOC117850871 (protein PIGMENT DEFECTIVE 338, chloroplastic)
- LOC117838241 (pentatricopeptide repeat-containing protein ATP4, chloroplastic)

MapMan bin: RNA processing > organelle machinery
Identifier: 16.11
Parent bin: RNA processing
Child terms with annotated genes: RNA processing > organelle machinery > ribonuclease activities (12); RNA processing > organelle machinery > plastidial mRNA stabilisation (8); RNA processing > organelle machinery > RNA modification (77); RNA processing > organelle machinery > pre-mRNA splicing (40); RNA processing > organelle machinery > post-transcriptional gene expression regulation (13)
